Teichoic acid biosynthesis in Paenibacillus flagellatus

Class: Cell wall biogenesis. Proteins placed by automatic annotation (unreviewed entries).

Member: N-acetylglucosaminyldiphosphoundecaprenol N-acetyl-beta-D-mannosaminyltransferase (EC 2.4.1.187). Genes: DLM86_13880 (A0A2V5KSE9)
  UDP-N-acetyl-alpha-D-mannosamine + N-acetyl-alpha-D-glucosaminyl-di-trans,octa-cis-undecaprenyl diphosphate = N-acetyl-beta-D-mannosaminyl-(1->4)-N-acetyl-alpha-D-glucosaminyl di-trans,octa-cis-undecaprenyl diphosphate + UDP + H(+) [RHEA:16053]
